Organism: Galdieria sulphuraria
Source: MapMan bin assignment (Mercator4 X4, Ensembl Plants 39)

Alpha subunit (1):
Gasu_11120

Beta subunit (1):
- Gasu_22120 (succinyl-CoA synthetase beta subunit)

MapMan bin: Cellular respiration > tricarboxylic acid cycle > succinyl-CoA ligase dimer
Identifier: 2.3.5
Parent bin: Cellular respiration > tricarboxylic acid cycle
Child terms with annotated genes: Cellular respiration > tricarboxylic acid cycle > succinyl-CoA ligase dimer > alpha subunit (1); Cellular respiration > tricarboxylic acid cycle > succinyl-CoA ligase dimer > beta subunit (1)
